AGORA2 Streptococcus mutans ERR2221288: Folate metabolism
Organism: Streptococcus mutans ERR2221288
20 reactions and 12 genes.

- chorismate + L-glutamine → 4-amino-4-deoxychorismate + L-glutamate in the cytosol. 4-amino-4-deoxychorismate synthase (EC 2.6.1.85), encoded by ERR2221288.contigs.RAST.CDS.1719 or ERR2221288.contigs.RAST.CDS.1719. MetaNetX MNXR30623.
- ATP + Dihydropteroate + L-glutamate → ADP + 7,8-Dihydrofolate + proton + hydrogenphosphate in the cytosol. dihydrofolate synthase (EC 6.3.2.12), encoded by (ERR2221288.contigs.RAST.CDS.703 or ERR2221288.contigs.RAST.CDS.1997) and (ERR2221288.contigs.RAST.CDS.1997 or ERR2221288.contigs.RAST.CDS.703). MetaNetX MNXR32670.
- 7,8-Dihydrofolate + Nicotinamide adenine dinucleotide phosphate ⇌ Folate + Nicotinamide adenine dinucleotide phosphate - reduced in the cytosol. dihydrofolate reductase (EC 1.5.1.3), encoded by ERR2221288.contigs.RAST.CDS.720. MetaNetX MNXR2269.
- 7,8-Dihydrofolate + proton + Nicotinamide adenine dinucleotide phosphate - reduced ⇌ Nicotinamide adenine dinucleotide phosphate + 5,6,7,8-Tetrahydrofolate in the cytosol. Dihydrofolate Reductase (EC 1.5.1.3), encoded by ERR2221288.contigs.RAST.CDS.720. Rhea 15012; KEGG R00939; MetaNetX MNXR97401.
- ATP + L-glutamate + 5,6,7,8-Tetrahydrofolate → ADP + proton + hydrogenphosphate + Tetrahydrofolyl-[Glu](2) in the cytosol. TetrahydrofolateL-glutamate gamma-ligase (ADP-forming) (EC 6.3.2.17), encoded by (ERR2221288.contigs.RAST.CDS.1997 or ERR2221288.contigs.RAST.CDS.703) and (ERR2221288.contigs.RAST.CDS.1997 or ERR2221288.contigs.RAST.CDS.703). MetaNetX MNXR82872.
- ATP + Formate + 5,6,7,8-Tetrahydrofolate → 10-Formyltetrahydrofolate + ADP + hydrogenphosphate in the cytosol. Formate-Tetrahydrofolate Ligase (EC 6.3.2.17), encoded by ERR2221288.contigs.RAST.CDS.1296. MetaNetX MNXR2319.
- 10-Formyltetrahydrofolate + ATP + 4 L-glutamate → 10-formyltetrahydrofolate-[Glu](5) + ADP + 3 Water + proton + hydrogenphosphate in the cytosol. Folylpolyglutamate Synthetase (10Fthf) (EC 6.3.2.17), encoded by (ERR2221288.contigs.RAST.CDS.703 or ERR2221288.contigs.RAST.CDS.1997) and (ERR2221288.contigs.RAST.CDS.703 or ERR2221288.contigs.RAST.CDS.1997). MetaNetX MNXR81305.
- Water + 5,10-Methenyltetrahydrofolate ⇌ 10-Formyltetrahydrofolate + proton in the cytosol. Methenyltetrahydrofolate Cyclohydrolase (EC 3.5.4.9), encoded by ERR2221288.contigs.RAST.CDS.1296 or (ERR2221288.contigs.RAST.CDS.1754 and ERR2221288.contigs.RAST.CDS.1754). Rhea 23703; KEGG R01655; MetaNetX MNXR101748.
- meso-2,6-Diaminoheptanedioate + Water + Nicotinamide adenine dinucleotide phosphate ⇌ proton + L-2-Amino-6-oxopimelate + Nicotinamide adenine dinucleotide phosphate - reduced + Ammonium in the cytosol. Meso-diaminopimelate D-dehydrogenase (EC 1.4.1.16), no gene assigned. MetaNetX MNXR93769.
- Dihydroneopterin → 2-Amino-4-hydroxy-6-hydroxymethyl-7,8-dihydropteridine + glycolaldehyde in the cytosol. dihydroneopterin aldolase (EC 4.1.2.25), encoded by ERR2221288.contigs.RAST.CDS.700. MetaNetX MNXR1567.
- 2-Amino-4-hydroxy-6-hydroxymethyl-7,8-dihydropteridine + 4-Aminobenzoate → Dihydropteroate + Water in the cytosol. dihydropteroate synthase (EC 2.5.1.15), encoded by ERR2221288.contigs.RAST.CDS.701. MetaNetX MNXR1587.
- 2-Amino-4-hydroxy-6-hydroxymethyl-7,8-dihydropteridine + ATP → 2-Amino-4-hydroxy-6-hydroxymethyl-7,8-dihydropteridine diphosphate + AMP + proton in the cytosol. 2-amino-4-hydroxy-6-hydroxymethyldihydropteridine diphosphokinase (EC 2.7.6.3), encoded by ERR2221288.contigs.RAST.CDS.699. MetaNetX MNXR55638.
- 2-Amino-4-hydroxy-6-hydroxymethyl-7,8-dihydropteridine diphosphate + 4-Aminobenzoate → Dihydropteroate + Diphosphate in the cytosol. dihydropteroate synthase (EC 2.5.1.15), encoded by ERR2221288.contigs.RAST.CDS.701. MetaNetX MNXR69004.
- 5-formyltetrahydrofolate(2-) + ATP → ADP + 5,10-Methenyltetrahydrofolate + hydrogenphosphate in the cytosol. 5-Formethyltetrahydrofolate Cyclo-Ligase (EC 6.3.3.2), encoded by ERR2221288.contigs.RAST.CDS.1036. Rhea 10491; KEGG R02301; MetaNetX MNXR99668.
- 5,10-Methylenetetrahydrofolate + Nicotinamide adenine dinucleotide phosphate ⇌ 5,10-Methenyltetrahydrofolate + Nicotinamide adenine dinucleotide phosphate - reduced in the cytosol. Methylenetetrahydrofolate Dehydrogenase (NADP) (EC 1.5.1.5), encoded by ERR2221288.contigs.RAST.CDS.1754 and ERR2221288.contigs.RAST.CDS.1754. Rhea 22815; KEGG R01220; MetaNetX MNXR101749.
- 5-Methyltetrahydrofolate + Nicotinamide adenine dinucleotide phosphate ⇌ 2 proton + 5,10-Methylenetetrahydrofolate + Nicotinamide adenine dinucleotide phosphate - reduced in the cytosol. methylenetetrahydrofolate reductase NADPH2 (EC 1.5.1.20), encoded by ERR2221288.contigs.RAST.CDS.2031. MetaNetX MNXR3645.
- GTP + Water → Formamidopyrimidine nucleoside triphosphate in the cytosol. GTP 7, 8-8, 9-Dihydrolase (EC 3.5.4.16), encoded by ERR2221288.contigs.RAST.CDS.702. MetaNetX MNXR2834.
- Formamidopyrimidine nucleoside triphosphate + Water → 2,5-Diaminopyrimidine nucleoside triphosphate + Formate + proton in the cytosol. Formamidopyrimidine Nucleoside Triphosphate 7, 8-8, 9-Dihydrolase (EC 3.5.4.16), encoded by ERR2221288.contigs.RAST.CDS.702. MetaNetX MNXR85297.
- 2,5-Diaminopyrimidine nucleoside triphosphate → 2,5-Diamino-6-(5-triphosphoryl-3,4-trihydroxy-2-oxopentyl)- amino-4-oxopyrimidine in the cytosol. GTP 7, 8-8, 9-Dihydrolase (EC 3.5.4.16), encoded by ERR2221288.contigs.RAST.CDS.702. MetaNetX MNXR74388.
- 7,8-dihydroneopterin 3-triphosphate(4-) + Water → 2,5-Diamino-6-(5-triphosphoryl-3,4-trihydroxy-2-oxopentyl)- amino-4-oxopyrimidine in the cytosol. 2-Amino-4-Hydroxy-6- (Erythro-1, 2, 3-Trihydroxypropyl) Dihydropteridine Triphosphate 7, 8-8, 9-Dihydrolase (EC 3.5.4.16), encoded by ERR2221288.contigs.RAST.CDS.702. MetaNetX MNXR74304.

Genes: ERR2221288.contigs.RAST.CDS.1719, ERR2221288.contigs.RAST.CDS.720, ERR2221288.contigs.RAST.CDS.703, ERR2221288.contigs.RAST.CDS.1997, ERR2221288.contigs.RAST.CDS.700, ERR2221288.contigs.RAST.CDS.701, ERR2221288.contigs.RAST.CDS.1036, ERR2221288.contigs.RAST.CDS.1296, ERR2221288.contigs.RAST.CDS.699, ERR2221288.contigs.RAST.CDS.2031, ERR2221288.contigs.RAST.CDS.1754, ERR2221288.contigs.RAST.CDS.702